Amino acids and related molecules in Intestinibacillus massiliensis type strain Marseille P3216
Subsystem of EMBL GEMs Intestinibacillus massiliensis type strain Marseille P3216, a genome-scale metabolic model of Intestinibacillus massiliensis type strain Marseille P3216. It holds 8 reactions and 4 genes.
The model file names no subsystems; reactions are grouped by the subsystem or pathway that their identifiers have in BiGG, VMH, KEGG or MetaCyc, so a group may be only a fragment of its pathway.

1. Dihydroxy acid dehydratase  2 3 dihydroxy 3 methylpentanoate
   (R)-2,3-Dihydroxy-3-methylpentanoate => H2O + R 2 Oxo 3 methylpentanoate  (cytosol)
   Genes: WP_087065825.1

2. Isoleucine dehydrogenase, EC 1.4.1.20, 1.4.1.9
   H2O + L-Isoleucine + Nicotinamide adenine dinucleotide <=> H+ + Nicotinamide adenine dinucleotide - reduced + Ammonium + R 2 Oxo 3 methylpentanoate  (cytosol)

3. Imidazoleglycerol phosphate dehydratase, EC 4.2.1.19
   D-erythro-1-(Imidazol-4-yl)glycerol 3-phosphate + H+ => H2O + 3-(Imidazol-4-yl)-2-oxopropyl phosphate  (cytosol)
   Genes: WP_087065798.1

4. Ornithine transacetylase, EC 2.3.1.35
   N2-Acetyl-L-ornithine + L-Glutamate <=> N-Acetyl-L-glutamate + L Ornithine  (cytosol)

5. Ornithine carbamoyltransferase, EC 2.1.3.3
   Carbamoyl phosphate + L Ornithine <=> L-Citrulline + H+ + Phosphate  (cytosol)
   Genes: WP_087064927.1

6. Phosphoribosyl AMP cyclohydrolase, EC 3.5.4.19
   H+ + H2O + 1-(5-Phosphoribosyl)-AMP => 1-(5-Phosphoribosyl)-5-[(5-phosphoribosylamino)methylideneamino]imidazole-4-carboxamide  (cytosol)
   Genes: WP_087065803.1

7. PSP D, EC 3.1.3.3
   H2O + D-O-Phosphoserine => Phosphate + D-Serine  (cytosol)

8. O succinylhomoserine lyase  methanethiol, EC 4.2.99.9
   O-Succinyl-L-homoserine + Methanethiol => H+ + L-Methionine + Succinate  (cytosol)